Regulon: Glyma.17G086300 targets (part 2 of 2)
Species: Glycine max
Database: PlantRegMap
Method: promoter scan with the factor's binding motif, no further support

Genes with the motif in their promoter, continued:
Glyma.11G010800 Glyma.13G166100 Glyma.06G204700 Glyma.06G281900 Glyma.18G110900 Glyma.11G046900 Glyma.10G167700 Glyma.14G058800 Glyma.19G225400 Glyma.07G195500 Glyma.01G216400 Glyma.10G081200 Glyma.03G221300 Glyma.02G141900 Glyma.11G208400 Glyma.06G181500 Glyma.02G236800 Glyma.01G093500 Glyma.10G286400 Glyma.06G284000 Glyma.16G099900 Glyma.03G049000 Glyma.01G178600 Glyma.17G135400 Glyma.17G192900
Glyma.10G052200 Glyma.12G040800 Glyma.12G101100 Glyma.05G193200 Glyma.20G099500 Glyma.06G234500 Glyma.11G105000 Glyma.03G087700 Glyma.02G195100 Glyma.02G143400 Glyma.20G107700 Glyma.11G051900 Glyma.12G063400 Glyma.09G066400 Glyma.05G196400 Glyma.19G031800 Glyma.09G001500 Glyma.09G245200 Glyma.09G090200 Glyma.10G170000 Glyma.04G015500 Glyma.01G082200 Glyma.20G095800 Glyma.06G213300 Glyma.12G149600
Glyma.11G048400 Glyma.12G226700 Glyma.20G071200 Glyma.08G129700 Glyma.05G017700 Glyma.12G220800 Glyma.18G223300 Glyma.08G052400 Glyma.11G151900 Glyma.19G118200 Glyma.10G120400 Glyma.03G260900 Glyma.13G014200 Glyma.18G298300 Glyma.04G207200 Glyma.04G044000 Glyma.19G099300 Glyma.19G261800 Glyma.05G224700 Glyma.02G173200 Glyma.17G211600 Glyma.01G034200 Glyma.09G086500 Glyma.08G225200 Glyma.03G115200
Glyma.10G163400 Glyma.08G030900 Glyma.03G080800 Glyma.12G063600 Glyma.18G109000 Glyma.13G318000 Glyma.03G230700 Glyma.04G174000 Glyma.11G103800 Glyma.16G056300 Glyma.07G113600 Glyma.18G244600 Glyma.13G302800 Glyma.U015500 Glyma.U041600 Glyma.08G191700 Glyma.14G224000 Glyma.05G046400 Glyma.18G214600 Glyma.09G137300 Glyma.10G002800 Glyma.20G219400 Glyma.14G136000 Glyma.04G120400 Glyma.15G266700
Glyma.17G194100 Glyma.14G159800 Glyma.18G027800 Glyma.09G071300 Glyma.U006200 Glyma.11G192300 Glyma.15G056900 Glyma.10G163500 Glyma.19G186100 Glyma.20G007500 Glyma.02G162900 Glyma.08G309000 Glyma.01G187100 Glyma.11G045200 Glyma.05G087100 Glyma.04G154700 Glyma.06G155000 Glyma.08G043500 Glyma.04G010000 Glyma.13G108300 Glyma.05G197900 Glyma.18G152600 Glyma.01G140600 Glyma.02G102900 Glyma.11G011500
Glyma.02G102200 Glyma.08G285500 Glyma.07G002100 Glyma.11G242400 Glyma.10G037300 Glyma.09G244500 Glyma.04G243600 Glyma.07G036800 Glyma.04G042600 Glyma.05G132900 Glyma.14G096700 Glyma.06G161700 Glyma.15G005100 Glyma.07G124600 Glyma.06G185900 Glyma.13G007800 Glyma.02G138300 Glyma.16G071800 Glyma.04G117600 Glyma.12G165500 Glyma.03G180100 Glyma.13G291100 Glyma.06G005000 Glyma.11G112700 Glyma.09G201700
Glyma.13G372800 Glyma.09G075100 Glyma.01G012900 Glyma.20G119500 Glyma.09G201800 Glyma.18G266300 Glyma.08G176300 Glyma.15G057000 Glyma.03G068000 Glyma.18G168000 Glyma.07G154400 Glyma.05G037000 Glyma.19G000100 Glyma.14G123200 Glyma.04G069500 Glyma.12G052500 Glyma.08G184200 Glyma.17G215700 Glyma.05G196000 Glyma.09G163800 Glyma.02G242700 Glyma.19G206500 Glyma.02G138200 Glyma.03G206400 Glyma.12G133100
Glyma.08G124500 Glyma.07G087700 Glyma.02G149900 Glyma.15G073500 Glyma.08G271300 Glyma.12G024700 Glyma.15G082900 Glyma.09G243000 Glyma.12G198700 Glyma.09G189400 Glyma.15G247000 Glyma.13G340300 Glyma.03G091700 Glyma.05G046800 Glyma.15G057800 Glyma.02G080500 Glyma.17G151000 Glyma.06G069900 Glyma.08G345500 Glyma.08G209900 Glyma.11G155900 Glyma.05G231300 Glyma.15G037300 Glyma.13G039600 Glyma.10G062800
Glyma.20G234500 Glyma.01G127700 Glyma.20G196600 Glyma.02G142400 Glyma.20G154700 Glyma.20G005700 Glyma.18G251900 Glyma.05G217500 Glyma.18G230300 Glyma.19G257200 Glyma.15G227500 Glyma.13G192700 Glyma.12G006900 Glyma.06G136000 Glyma.18G087100 Glyma.19G086300 Glyma.17G165200 Glyma.02G069700 Glyma.19G239600 Glyma.12G129400 Glyma.01G243300 Glyma.16G043900 Glyma.08G166100 Glyma.08G287800 Glyma.19G090000
Glyma.19G253900 Glyma.02G258700 Glyma.03G111600 Glyma.12G122100 Glyma.19G035900 Glyma.03G050100 Glyma.11G091500 Glyma.04G242800 Glyma.12G025400 Glyma.19G088400 Glyma.02G057000 Glyma.17G092200 Glyma.14G188200 Glyma.U010200 Glyma.12G176300 Glyma.19G230200 Glyma.04G167700 Glyma.20G035900 Glyma.15G074800 Glyma.13G006300 Glyma.09G000500 Glyma.02G151600 Glyma.U001000 Glyma.10G090200 Glyma.11G107900
Glyma.11G022900 Glyma.02G131000 Glyma.08G030600 Glyma.17G185100 Glyma.13G256000 Glyma.18G123900 Glyma.14G107000 Glyma.19G195500 Glyma.14G060600 Glyma.04G183600 Glyma.01G056400 Glyma.07G144400 Glyma.06G296800 Glyma.04G191200 Glyma.05G228700 Glyma.06G080300 Glyma.20G162100 Glyma.01G006500 Glyma.15G068200 Glyma.06G161900 Glyma.06G069800 Glyma.07G092500 Glyma.19G065600 Glyma.10G148000 Glyma.13G019900
Glyma.15G248200 Glyma.07G019000 Glyma.02G117600 Glyma.17G168400 Glyma.04G134100 Glyma.05G221200 Glyma.08G080000 Glyma.14G129400 Glyma.12G139800 Glyma.20G059900 Glyma.09G030400 Glyma.10G133300 Glyma.11G123000 Glyma.12G137500 Glyma.13G031500 Glyma.18G254900 Glyma.02G148500 Glyma.18G078300 Glyma.19G175700 Glyma.04G013500 Glyma.07G017100 Glyma.12G058800 Glyma.05G191500 Glyma.13G207500 Glyma.15G026100
Glyma.15G023500 Glyma.06G057500 Glyma.01G154300 Glyma.13G238100 Glyma.13G117200 Glyma.20G006800 Glyma.01G133600 Glyma.07G187500 Glyma.13G174500 Glyma.02G204500 Glyma.20G214800 Glyma.05G168500 Glyma.14G021500 Glyma.02G157900 Glyma.02G012700 Glyma.16G012200 Glyma.04G094200 Glyma.16G047500 Glyma.05G091500 Glyma.04G236400 Glyma.10G087000 Glyma.15G218800 Glyma.06G014100 Glyma.17G202700 Glyma.19G162600
Glyma.11G172800 Glyma.05G126000 Glyma.09G026800 Glyma.14G091100 Glyma.14G047600 Glyma.14G102400 Glyma.11G153000 Glyma.01G184600 Glyma.19G091600 Glyma.11G090100 Glyma.14G027200 Glyma.02G127200 Glyma.20G079000 Glyma.20G016500 Glyma.12G156500 Glyma.02G137800 Glyma.05G065000 Glyma.19G184100 Glyma.05G140300 Glyma.04G078700 Glyma.13G024600 Glyma.19G247300 Glyma.11G045900 Glyma.18G006200 Glyma.17G231400
Glyma.02G164200 Glyma.03G012200 Glyma.10G270200 Glyma.01G050800 Glyma.18G129500 Glyma.10G037100 Glyma.04G048500 Glyma.06G210000 Glyma.01G183800 Glyma.16G197500 Glyma.09G175000 Glyma.02G272700 Glyma.02G201900 Glyma.19G218800 Glyma.17G194900 Glyma.U013400 Glyma.07G045400 Glyma.11G128100 Glyma.20G246000 Glyma.05G078200 Glyma.06G318900 Glyma.09G064900 Glyma.07G205200 Glyma.19G136600 Glyma.10G088500
Glyma.12G114600 Glyma.20G067500 Glyma.16G181800 Glyma.10G274800 Glyma.06G118300 Glyma.16G117500 Glyma.20G163900 Glyma.06G249600 Glyma.10G031300 Glyma.11G023300 Glyma.17G103800 Glyma.05G012400 Glyma.18G189500 Glyma.13G103700 Glyma.18G235700 Glyma.05G068900 Glyma.04G163500 Glyma.14G184000 Glyma.06G127900 Glyma.10G205200 Glyma.11G003100 Glyma.08G042400 Glyma.01G134800 Glyma.15G240600 Glyma.06G258600
Glyma.08G301000 Glyma.18G159300 Glyma.12G065900 Glyma.07G240200 Glyma.17G058600 Glyma.12G069400 Glyma.13G258500 Glyma.15G102900 Glyma.07G236300 Glyma.20G134900 Glyma.11G019800 Glyma.16G169500 Glyma.19G180700 Glyma.13G013900 Glyma.02G228900 Glyma.06G189200 Glyma.08G261100 Glyma.10G026000 Glyma.15G132500 Glyma.10G233800 Glyma.09G249100 Glyma.02G132200 Glyma.02G266400 Glyma.02G111700 Glyma.11G191300
Glyma.17G041600 Glyma.18G182100 Glyma.10G156300 Glyma.01G245000 Glyma.10G036200 Glyma.17G174600 Glyma.13G187500 Glyma.08G163200 Glyma.09G060700 Glyma.09G089900 Glyma.19G216200 Glyma.08G318500 Glyma.01G241900 Glyma.04G001200 Glyma.03G113600 Glyma.15G180100 Glyma.19G238200 Glyma.04G161100 Glyma.16G172000 Glyma.15G214500 Glyma.19G178500 Glyma.18G117100 Glyma.15G146200 Glyma.04G109200 Glyma.05G045700
Glyma.09G110600 Glyma.02G121900 Glyma.02G280700 Glyma.09G252700 Glyma.16G218400 Glyma.16G015000 Glyma.02G041200 Glyma.08G325000 Glyma.20G019400 Glyma.03G173600 Glyma.05G068200 Glyma.12G168200 Glyma.01G049900 Glyma.19G168000 Glyma.14G048000 Glyma.15G272800 Glyma.10G275100 Glyma.17G169700 Glyma.17G149600 Glyma.12G213900 Glyma.17G204000 Glyma.08G140200 Glyma.08G262900 Glyma.04G131000 Glyma.01G122100
Glyma.13G041700 Glyma.10G234700 Glyma.10G000600 Glyma.09G117600 Glyma.14G162700 Glyma.20G048500 Glyma.18G090500 Glyma.10G069800 Glyma.14G064300 Glyma.13G161800 Glyma.13G242300 Glyma.13G329200 Glyma.12G154200 Glyma.16G034600 Glyma.14G105600 Glyma.03G157100 Glyma.04G019800 Glyma.01G141000 Glyma.09G003000 Glyma.11G051600 Glyma.14G021900 Glyma.05G218900 Glyma.08G095300 Glyma.20G159100 Glyma.12G114800
Glyma.18G000400 Glyma.05G097500 Glyma.07G177800 Glyma.11G103200 Glyma.01G189900 Glyma.08G066600 Glyma.08G048700 Glyma.13G197600 Glyma.17G239600 Glyma.01G222300 Glyma.03G102700 Glyma.05G050700 Glyma.07G051300 Glyma.19G081400 Glyma.07G027000 Glyma.11G190400 Glyma.08G256700 Glyma.04G040700 Glyma.20G054500 Glyma.05G231200 Glyma.05G091300 Glyma.04G247200 Glyma.17G055900 Glyma.08G213300 Glyma.15G087000
Glyma.07G268900 Glyma.11G178200 Glyma.14G053100 Glyma.17G084000 Glyma.06G039000 Glyma.14G114700 Glyma.06G022400 Glyma.15G052700 Glyma.17G057500 Glyma.05G141000 Glyma.17G054900 Glyma.17G209500 Glyma.06G223700 Glyma.19G102600 Glyma.08G071300 Glyma.15G098200 Glyma.13G246700 Glyma.17G198900 Glyma.03G096800 Glyma.08G191100 Glyma.16G088900 Glyma.01G067000 Glyma.02G052100 Glyma.08G156900 Glyma.07G123700
Glyma.18G085400 Glyma.08G262200 Glyma.10G218700 Glyma.10G004400 Glyma.18G097500 Glyma.20G021000 Glyma.20G220600 Glyma.08G102000 Glyma.20G076600 Glyma.01G082300 Glyma.08G223500 Glyma.07G122700 Glyma.16G003000 Glyma.18G005100 Glyma.13G127900 Glyma.07G260200 Glyma.10G181500 Glyma.07G130200 Glyma.12G133900 Glyma.10G029800 Glyma.16G104500 Glyma.17G131000 Glyma.17G057400 Glyma.19G242700 Glyma.19G162000
Glyma.18G223900 Glyma.13G108700 Glyma.14G157800 Glyma.02G226300 Glyma.15G244600 Glyma.11G100000 Glyma.13G182700 Glyma.09G038800 Glyma.U005800 Glyma.05G064200 Glyma.16G091700 Glyma.01G192400 Glyma.04G119500 Glyma.01G168700 Glyma.U009600 Glyma.09G182700 Glyma.01G153400 Glyma.01G064200 Glyma.09G214400 Glyma.15G036700 Glyma.09G134400 Glyma.08G255200 Glyma.15G201200 Glyma.20G210900 Glyma.20G180200
Glyma.14G091900 Glyma.11G084800 Glyma.02G293100 Glyma.13G123600 Glyma.18G125800 Glyma.04G206600 Glyma.03G051300 Glyma.03G120600 Glyma.04G200700 Glyma.08G211000 Glyma.18G188000 Glyma.11G235100 Glyma.14G153900 Glyma.U006400 Glyma.03G091200 Glyma.14G060800 Glyma.12G067600 Glyma.12G216700 Glyma.10G190400 Glyma.18G103900 Glyma.07G118000 Glyma.05G058700 Glyma.16G059400 Glyma.04G074700 Glyma.06G059600
Glyma.13G216700 Glyma.05G134700 Glyma.16G125100 Glyma.04G060800 Glyma.14G155000 Glyma.07G230800 Glyma.04G038700 Glyma.13G007400 Glyma.06G130200 Glyma.03G107900 Glyma.01G123000 Glyma.10G088700 Glyma.13G088000 Glyma.17G254900 Glyma.01G225200 Glyma.11G149400 Glyma.11G098700 Glyma.12G155500 Glyma.11G027800 Glyma.14G152700 Glyma.18G071000 Glyma.16G147300 Glyma.17G074200 Glyma.07G171300 Glyma.03G156700
Glyma.08G362900 Glyma.06G222200 Glyma.18G048400 Glyma.03G214000 Glyma.17G110400 Glyma.15G117200 Glyma.13G371500 Glyma.12G089200 Glyma.09G185300 Glyma.19G008900 Glyma.15G050600 Glyma.19G076700 Glyma.14G207300 Glyma.12G084100 Glyma.03G114400 Glyma.18G123300 Glyma.08G082800 Glyma.09G075900 Glyma.15G222000 Glyma.05G009700 Glyma.13G263700 Glyma.16G185600 Glyma.11G017300 Glyma.12G116300 Glyma.20G241000
Glyma.08G135100 Glyma.16G017500 Glyma.11G099700 Glyma.08G015600 Glyma.07G017200 Glyma.18G221400 Glyma.06G106000 Glyma.10G132700 Glyma.05G028600 Glyma.06G124400 Glyma.05G094200 Glyma.11G018300 Glyma.09G129600 Glyma.16G110500 Glyma.07G246300 Glyma.20G056100 Glyma.19G240600 Glyma.20G166400 Glyma.17G175500 Glyma.15G181300 Glyma.10G104400 Glyma.07G254900 Glyma.20G103400 Glyma.15G207800 Glyma.U017200
Glyma.11G015000 Glyma.08G181000 Glyma.06G263000 Glyma.10G113500 Glyma.19G020600 Glyma.04G098300 Glyma.06G015300 Glyma.06G158500 Glyma.18G112100 Glyma.20G084400 Glyma.03G042700 Glyma.17G081200 Glyma.11G215600 Glyma.16G022800 Glyma.15G210200 Glyma.07G239800 Glyma.08G218800 Glyma.12G112200 Glyma.12G118500 Glyma.08G342900 Glyma.14G189400 Glyma.08G226200 Glyma.05G053700 Glyma.15G120700 Glyma.04G177900
Glyma.07G156700 Glyma.19G097400 Glyma.14G184700 Glyma.07G213600 Glyma.08G009400 Glyma.03G000300 Glyma.09G151500 Glyma.10G140700 Glyma.07G187400 Glyma.19G138500 Glyma.06G052900 Glyma.19G245800 Glyma.04G026700 Glyma.03G110000 Glyma.13G207600 Glyma.03G042600 Glyma.10G064000 Glyma.18G288900 Glyma.15G183000 Glyma.06G116100 Glyma.17G187800 Glyma.14G030200 Glyma.18G288400 Glyma.01G191500 Glyma.03G066100
Glyma.15G009300 Glyma.19G242500 Glyma.08G306600 Glyma.18G031000 Glyma.04G212000 Glyma.17G043700 Glyma.20G085600 Glyma.11G090700 Glyma.08G267700 Glyma.14G137300 Glyma.18G216900 Glyma.14G223100 Glyma.11G133400 Glyma.09G098100 Glyma.15G275600 Glyma.03G015800 Glyma.05G147500 Glyma.06G146000 Glyma.17G194200 Glyma.02G229400 Glyma.09G139800 Glyma.06G040100 Glyma.05G207100 Glyma.02G035600 Glyma.12G169600
Glyma.08G342700 Glyma.08G014300 Glyma.18G069900 Glyma.10G041600 Glyma.06G162000 Glyma.20G205000 Glyma.14G160700 Glyma.12G014500 Glyma.08G039400 Glyma.03G099700 Glyma.07G160200 Glyma.07G225700 Glyma.02G029700 Glyma.04G115000 Glyma.08G121900 Glyma.19G129000 Glyma.01G087100 Glyma.03G008600 Glyma.13G204700 Glyma.13G154900 Glyma.09G002800 Glyma.01G124500 Glyma.10G020200 Glyma.08G207000 Glyma.18G069700
Glyma.11G202600 Glyma.14G169100 Glyma.05G083100 Glyma.05G093900 Glyma.06G179900 Glyma.04G114000 Glyma.03G025400 Glyma.06G169400 Glyma.19G084600 Glyma.01G098500 Glyma.05G234900 Glyma.18G084200 Glyma.02G130700 Glyma.18G197300 Glyma.09G056800 Glyma.16G031700 Glyma.03G038700 Glyma.03G147300 Glyma.12G166500 Glyma.02G076600 Glyma.19G018800 Glyma.14G009400 Glyma.16G052500 Glyma.01G025000 Glyma.05G105700
Glyma.11G191000 Glyma.05G035400 Glyma.08G309900 Glyma.01G188300 Glyma.03G133200 Glyma.14G054500 Glyma.06G151500 Glyma.13G291300 Glyma.08G268600 Glyma.12G190000 Glyma.18G118000 Glyma.10G256300 Glyma.12G189700 Glyma.18G145500 Glyma.13G039300 Glyma.16G150900 Glyma.14G116200 Glyma.20G222600 Glyma.19G102100 Glyma.03G127700 Glyma.12G212400 Glyma.06G299400 Glyma.11G209200 Glyma.18G054700 Glyma.03G026900
Glyma.04G006200 Glyma.09G051000 Glyma.13G011100 Glyma.16G087900 Glyma.14G037000 Glyma.14G038800 Glyma.08G306800 Glyma.08G294400 Glyma.16G110800 Glyma.19G129600 Glyma.07G158900 Glyma.18G291100 Glyma.08G019300 Glyma.14G199400 Glyma.18G221700 Glyma.14G108300 Glyma.19G207600 Glyma.19G058700 Glyma.03G020500 Glyma.14G100200 Glyma.18G057100 Glyma.12G013400 Glyma.05G123800 Glyma.14G009000 Glyma.15G167100
Glyma.19G159100 Glyma.08G240600 Glyma.17G207900 Glyma.08G255400 Glyma.05G142900 Glyma.13G171200 Glyma.18G113800 Glyma.04G167200 Glyma.04G016800 Glyma.08G200600 Glyma.08G090500 Glyma.06G090800 Glyma.10G120000 Glyma.09G021000 Glyma.U037300 Glyma.19G215100 Glyma.04G159600 Glyma.19G122900 Glyma.07G031500 Glyma.02G062700 Glyma.09G200200 Glyma.15G157200 Glyma.04G201800 Glyma.03G196300 Glyma.19G169300
Glyma.12G075500 Glyma.17G188500 Glyma.08G058800 Glyma.06G297300 Glyma.12G210200 Glyma.12G176800 Glyma.07G070600 Glyma.20G050200 Glyma.20G210300 Glyma.02G018900 Glyma.01G059900 Glyma.06G281000 Glyma.03G014700 Glyma.19G147100 Glyma.15G150000 Glyma.01G056600 Glyma.11G073600 Glyma.14G194500 Glyma.03G247700 Glyma.06G167100 Glyma.19G052600 Glyma.08G188400 Glyma.11G176600 Glyma.04G071800 Glyma.16G099100
Glyma.09G167300 Glyma.06G231000 Glyma.07G171100 Glyma.15G037000 Glyma.18G146200 Glyma.10G224200 Glyma.18G130300 Glyma.04G255700 Glyma.04G180600 Glyma.01G099200 Glyma.19G221400 Glyma.14G182900 Glyma.14G148000 Glyma.18G108900 Glyma.19G220000 Glyma.06G315500 Glyma.03G013900 Glyma.18G285800 Glyma.08G020000 Glyma.13G268800 Glyma.08G126600 Glyma.11G054400 Glyma.01G072900 Glyma.10G055100 Glyma.07G078700
Glyma.03G111000 Glyma.12G157700 Glyma.11G016500 Glyma.02G256000 Glyma.02G282200 Glyma.13G084100 Glyma.02G022100 Glyma.06G246200 Glyma.02G074200 Glyma.01G189600 Glyma.13G228800 Glyma.15G006100 Glyma.11G141700 Glyma.U040100 Glyma.06G212400 Glyma.15G229500 Glyma.15G007000 Glyma.08G081000 Glyma.16G125300 Glyma.05G211300 Glyma.08G068500 Glyma.09G067600 Glyma.01G131700 Glyma.19G027600 Glyma.04G186800
Glyma.08G160500 Glyma.10G061800 Glyma.11G002100 Glyma.19G034800 Glyma.08G306500 Glyma.20G065600 Glyma.17G226800 Glyma.18G020500 Glyma.19G118100 Glyma.14G142600 Glyma.01G092000 Glyma.16G125400 Glyma.U015700 Glyma.08G215400 Glyma.12G152700 Glyma.07G045100 Glyma.17G199700 Glyma.08G116100 Glyma.09G218600 Glyma.08G307700 Glyma.14G081200 Glyma.04G160700 Glyma.18G064600 Glyma.13G072400 Glyma.06G027900
Glyma.05G113300 Glyma.07G069900 Glyma.09G010900 Glyma.19G116600 Glyma.19G159800 Glyma.04G082200 Glyma.07G174900 Glyma.13G223400 Glyma.12G156300 Glyma.06G168700 Glyma.10G174000 Glyma.06G027700 Glyma.14G144200 Glyma.12G219500 Glyma.18G254600 Glyma.14G032100 Glyma.07G207000 Glyma.19G151400 Glyma.17G004600 Glyma.14G077800 Glyma.03G123400 Glyma.16G121800 Glyma.06G120000 Glyma.10G144500 Glyma.09G232300
Glyma.17G071900 Glyma.20G202500 Glyma.02G193000 Glyma.01G062300 Glyma.19G222300 Glyma.20G137900 Glyma.17G143700 Glyma.08G354600 Glyma.18G196100 Glyma.01G150600 Glyma.16G140000 Glyma.07G024000 Glyma.10G075700 Glyma.06G073100 Glyma.01G006400 Glyma.19G046100 Glyma.10G177600 Glyma.04G089600 Glyma.15G168000 Glyma.19G121500 Glyma.08G315500 Glyma.17G120500 Glyma.06G283900 Glyma.05G050300 Glyma.08G255300
Glyma.08G109100 Glyma.05G073100 Glyma.16G217600 Glyma.06G161000 Glyma.07G272600 Glyma.06G243900 Glyma.04G014100 Glyma.03G133900 Glyma.06G039600 Glyma.15G195200 Glyma.03G095500 Glyma.01G063600 Glyma.18G130400 Glyma.14G192600 Glyma.03G132500 Glyma.13G160400 Glyma.07G218100 Glyma.U024500 Glyma.15G049300 Glyma.17G103600 Glyma.18G133900 Glyma.06G205300 Glyma.08G040400 Glyma.04G101600 Glyma.14G016500
Glyma.04G114900 Glyma.14G125700 Glyma.07G219500 Glyma.03G187000 Glyma.11G199100 Glyma.01G053700 Glyma.13G016700 Glyma.02G250300 Glyma.19G194000 Glyma.10G022600 Glyma.10G255100 Glyma.18G162300 Glyma.12G205600 Glyma.17G248300 Glyma.10G180400 Glyma.20G049900 Glyma.09G121300 Glyma.11G099100 Glyma.13G039700 Glyma.12G079600 Glyma.04G154000 Glyma.18G068900 Glyma.11G214500 Glyma.14G189700 Glyma.05G232500
Glyma.07G228500 Glyma.09G279500 Glyma.16G056100 Glyma.08G167300 Glyma.12G210900 Glyma.11G036400 Glyma.02G304400 Glyma.19G049000 Glyma.02G245000 Glyma.13G185800 Glyma.02G237200 Glyma.20G249400 Glyma.10G170800 Glyma.20G114700 Glyma.09G031500 Glyma.10G187000 Glyma.11G004800 Glyma.05G217400 Glyma.06G098400 Glyma.14G116000 Glyma.18G226200 Glyma.09G172600 Glyma.07G011000 Glyma.10G084600 Glyma.10G116700
Glyma.13G284500 Glyma.06G026000 Glyma.10G173600 Glyma.11G057000 Glyma.03G201200 Glyma.17G176300 Glyma.08G234900 Glyma.17G098200 Glyma.07G253000 Glyma.01G153800 Glyma.13G032000 Glyma.07G174700 Glyma.13G181600 Glyma.03G189100 Glyma.10G005200 Glyma.02G143300 Glyma.15G223000 Glyma.13G082400 Glyma.U033100 Glyma.08G010300 Glyma.12G213600 Glyma.20G167100 Glyma.13G057300 Glyma.15G254300 Glyma.06G157400
Glyma.17G181900 Glyma.16G219900 Glyma.09G107300 Glyma.19G090900 Glyma.09G147400 Glyma.20G035000 Glyma.13G009800 Glyma.06G035500 Glyma.11G126400 Glyma.02G171800 Glyma.20G074600 Glyma.10G203600 Glyma.08G267000 Glyma.09G072600 Glyma.19G016000 Glyma.12G025800 Glyma.12G043200 Glyma.08G107500 Glyma.20G127700 Glyma.14G028200 Glyma.15G222700 Glyma.02G290400 Glyma.13G159900 Glyma.07G069200 Glyma.06G124300
Glyma.09G255500 Glyma.10G075000 Glyma.13G073900 Glyma.03G123200 Glyma.12G198100 Glyma.13G329300 Glyma.03G230800 Glyma.18G014400 Glyma.08G211700 Glyma.07G264300 Glyma.08G350500 Glyma.07G203800 Glyma.07G007700 Glyma.06G202400 Glyma.09G222700 Glyma.16G050500 Glyma.09G276300 Glyma.09G195000 Glyma.U036000 Glyma.17G238900 Glyma.19G231900 Glyma.10G116500 Glyma.04G051100 Glyma.05G166000 Glyma.04G029200
Glyma.09G165400 Glyma.20G082900 Glyma.07G146200 Glyma.11G168600 Glyma.08G165600 Glyma.18G071500 Glyma.01G112100 Glyma.02G117700 Glyma.15G121500 Glyma.01G023800 Glyma.02G283600 Glyma.13G006800 Glyma.06G217200 Glyma.05G237900 Glyma.19G172300 Glyma.06G266800 Glyma.05G207000 Glyma.08G352100 Glyma.11G065200 Glyma.13G321600 Glyma.03G140400 Glyma.15G071000 Glyma.16G163500 Glyma.08G206700 Glyma.02G142300
Glyma.09G029200 Glyma.04G168300 Glyma.08G350600 Glyma.09G050500 Glyma.08G327900 Glyma.20G061500 Glyma.09G005600 Glyma.19G048800 Glyma.03G181400 Glyma.11G082400 Glyma.09G052800 Glyma.13G220200 Glyma.20G055800 Glyma.13G159100 Glyma.03G200300 Glyma.14G133900 Glyma.07G041800 Glyma.06G162800 Glyma.18G145400 Glyma.05G021500 Glyma.19G219900 Glyma.05G232000 Glyma.16G051400 Glyma.03G172000 Glyma.01G220500
Glyma.03G178000 Glyma.02G107300 Glyma.13G272900 Glyma.18G126600 Glyma.08G358800 Glyma.03G206000 Glyma.01G215400 Glyma.01G118200 Glyma.15G136600 Glyma.19G144900 Glyma.15G254600 Glyma.16G159100 Glyma.06G198000 Glyma.18G035500 Glyma.08G092300 Glyma.10G035300 Glyma.01G169700 Glyma.11G011100 Glyma.17G238600 Glyma.20G025700 Glyma.19G109900 Glyma.01G056900 Glyma.16G018000 Glyma.20G016100 Glyma.02G181200
Glyma.08G096300 Glyma.02G049300 Glyma.08G304400 Glyma.11G155500 Glyma.18G051200 Glyma.06G224300 Glyma.01G031400 Glyma.11G016600 Glyma.13G128200 Glyma.11G102400 Glyma.11G059900 Glyma.10G180200 Glyma.08G265300 Glyma.13G124800 Glyma.06G126100 Glyma.08G328400 Glyma.07G011200 Glyma.09G130400 Glyma.18G153800 Glyma.08G149800 Glyma.10G147200 Glyma.02G060800 Glyma.02G154300 Glyma.15G091200 Glyma.13G304600
Glyma.12G176600 Glyma.12G025900 Glyma.03G233200 Glyma.07G165800 Glyma.18G171000 Glyma.03G210400 Glyma.16G077700 Glyma.17G260700 Glyma.03G213400 Glyma.19G015500 Glyma.02G296700 Glyma.16G162000 Glyma.01G231200 Glyma.14G061000 Glyma.20G141500 Glyma.03G087200 Glyma.05G014300 Glyma.05G031800 Glyma.09G034500 Glyma.06G320800 Glyma.13G199300 Glyma.01G087200 Glyma.02G030800 Glyma.15G245700 Glyma.18G222600
Glyma.03G112600 Glyma.20G014100 Glyma.04G157200 Glyma.06G071400 Glyma.03G182400 Glyma.16G104700 Glyma.04G076600 Glyma.08G005200 Glyma.09G230600 Glyma.17G053900 Glyma.13G193900 Glyma.U025400 Glyma.08G328900 Glyma.16G101400 Glyma.12G051900 Glyma.12G202600 Glyma.09G113600 Glyma.U040900 Glyma.02G264800 Glyma.11G213900 Glyma.13G125400 Glyma.06G007700 Glyma.17G238200 Glyma.08G066500 Glyma.20G081500
Glyma.04G074600 Glyma.14G128800 Glyma.19G064300 Glyma.03G231200 Glyma.12G136800 Glyma.03G045800 Glyma.01G219600 Glyma.04G241600 Glyma.19G229100 Glyma.13G291700 Glyma.06G013600 Glyma.04G083100 Glyma.07G211000 Glyma.12G175500 Glyma.02G269600 Glyma.07G196100 Glyma.10G008700 Glyma.01G168100 Glyma.13G304200 Glyma.07G218300 Glyma.11G077100 Glyma.04G023800 Glyma.05G009300 Glyma.13G216800 Glyma.01G197800
Glyma.13G221200 Glyma.15G276800 Glyma.19G111800 Glyma.08G294500 Glyma.11G168500 Glyma.15G105300 Glyma.14G168200 Glyma.04G028700 Glyma.20G233800 Glyma.18G017200 Glyma.12G054600 Glyma.20G183700 Glyma.08G199100 Glyma.17G250700 Glyma.02G053300 Glyma.20G241100 Glyma.19G262200 Glyma.02G186300 Glyma.02G151300 Glyma.03G147600 Glyma.03G238300 Glyma.11G044300 Glyma.05G230000 Glyma.06G032200 Glyma.02G023700
Glyma.01G044800 Glyma.14G107600 Glyma.02G266500 Glyma.19G107600 Glyma.19G211800 Glyma.12G099800 Glyma.01G208800 Glyma.01G225600 Glyma.18G026800 Glyma.17G002300 Glyma.15G084700 Glyma.13G151400 Glyma.02G188800 Glyma.01G211800 Glyma.08G229100 Glyma.13G116600 Glyma.16G135400 Glyma.20G246500 Glyma.07G190800 Glyma.08G350700 Glyma.07G100700 Glyma.11G203200 Glyma.08G280900 Glyma.15G015100 Glyma.15G166900
Glyma.09G259300 Glyma.03G151200 Glyma.06G026400 Glyma.08G230900 Glyma.11G211800 Glyma.06G215800 Glyma.07G188800 Glyma.19G048000 Glyma.07G230000 Glyma.06G028900 Glyma.10G122800 Glyma.14G217000 Glyma.17G127500 Glyma.12G039400 Glyma.08G025000 Glyma.15G245600 Glyma.20G116200 Glyma.18G079400 Glyma.06G063000 Glyma.20G096200 Glyma.19G142000 Glyma.06G206900 Glyma.14G125600 Glyma.13G172500 Glyma.11G181600
Glyma.U041400 Glyma.11G211200 Glyma.05G042800 Glyma.08G222600 Glyma.13G249900 Glyma.09G154300 Glyma.03G029700 Glyma.05G001400 Glyma.01G173200 Glyma.18G152900 Glyma.08G277200 Glyma.12G153000 Glyma.04G151200 Glyma.17G111500 Glyma.17G042000 Glyma.17G246300 Glyma.07G184100 Glyma.01G094500 Glyma.17G040600 Glyma.15G045600 Glyma.18G194500 Glyma.16G014200 Glyma.12G095400 Glyma.08G322100 Glyma.18G251600
Glyma.13G333900 Glyma.03G252300 Glyma.18G003100 Glyma.05G122300 Glyma.06G004700 Glyma.11G215000 Glyma.08G016900 Glyma.05G194200 Glyma.09G267100 Glyma.05G236200 Glyma.17G066200 Glyma.13G330100 Glyma.19G184000 Glyma.20G144100 Glyma.15G241900 Glyma.20G222400 Glyma.10G156500 Glyma.19G079900 Glyma.19G229300 Glyma.10G111000 Glyma.04G172100 Glyma.07G035600 Glyma.13G256600 Glyma.10G212300 Glyma.06G242400
Glyma.07G198900 Glyma.07G201100 Glyma.14G146100 Glyma.12G043900 Glyma.17G187900 Glyma.19G108300 Glyma.14G094900 Glyma.06G189100 Glyma.19G059600 Glyma.08G345300 Glyma.08G359700 Glyma.16G147100 Glyma.01G065800 Glyma.20G083300 Glyma.02G067400 Glyma.07G235400 Glyma.01G145100 Glyma.04G102900 Glyma.09G145500 Glyma.01G155100 Glyma.02G028300 Glyma.15G251900 Glyma.18G163900 Glyma.01G081400 Glyma.09G245500
Glyma.12G129700 Glyma.10G079100 Glyma.01G145700 Glyma.15G049900 Glyma.12G107300 Glyma.18G060900 Glyma.02G213000 Glyma.08G334200 Glyma.02G147100 Glyma.19G055800 Glyma.09G234800 Glyma.17G039100 Glyma.11G255000 Glyma.04G018500 Glyma.05G036400 Glyma.11G106600 Glyma.20G211100 Glyma.16G032700 Glyma.05G028800 Glyma.05G191600 Glyma.07G210800 Glyma.U001100 Glyma.19G225800 Glyma.04G108300 Glyma.03G119500
Glyma.16G126300 Glyma.01G042500 Glyma.06G091500 Glyma.14G061700 Glyma.18G262100 Glyma.10G271000 Glyma.19G070100 Glyma.U018100 Glyma.01G166200 Glyma.09G285600 Glyma.05G247300 Glyma.09G195600 Glyma.19G165400 Glyma.17G147300 Glyma.16G051200 Glyma.18G035100 Glyma.18G119400 Glyma.08G215700 Glyma.11G163100 Glyma.15G062500 Glyma.06G072600 Glyma.05G157600 Glyma.04G163700 Glyma.19G188000 Glyma.15G126700
Glyma.20G156700 Glyma.03G048400 Glyma.08G087500 Glyma.19G088900 Glyma.09G125300 Glyma.13G367800 Glyma.05G035600 Glyma.03G040600 Glyma.07G265600 Glyma.17G095200 Glyma.19G206100 Glyma.05G045200 Glyma.17G009700 Glyma.12G095700 Glyma.11G124800 Glyma.19G011100 Glyma.19G176900 Glyma.03G149700 Glyma.03G068300
